A KEGG organism pathway
Organism: Allomuricauda ruestringensis (Prokaryotes > Bacteria > Bacteroidota > Flagellimonas)
The steps and any description are KEGG's general ones. This genome's genes are matched to them by orthology.

Reactions:
* 3-[(3aS,4S,5R,7aS)-5-Hydroxy-7a-methyl-1-oxooctahydro-1H-inden-4-yl]-3-oxopropanoyl-CoA => Acetyl-CoA + (3aS,4S,5R,7aS)-5-Hydroxy-7a-methyl-1-oxooctahydro-1H-indene-4-carboxyl-CoA. 3-[(3aS,4S,5R,7aS)-5-Hydroxy-7a-methyl-1-oxooctahydro-1H-inden-4-yl]-3-oxopropanoyl-CoA + CoA <=> (3aS,4S,5R,7aS)-5-Hydroxy-7a-methyl-1-oxooctahydro-1H-indene-4-carboxyl-CoA + Acetyl-CoA (R13479, EC 2.3.1.16). Catalysed by acetyl-CoA acyltransferase: Murru_0101.
* 9-Carboxy-6-methyl-3,7-dioxononanoyl-CoA => Acetyl-CoA + 7-Carboxy-4-methyl-5-oxoheptanoyl-CoA. 9-Carboxy-6-methyl-3,7-dioxononanoyl-CoA + CoA <=> 7-Carboxy-4-methyl-5-oxoheptanoyl-CoA + Acetyl-CoA (R13483, EC 2.3.1.16). Catalysed by acetyl-CoA acyltransferase: Murru_0101.
* 3,24-Dioxocholest-4-en-26-oyl-CoA => Propanoyl-CoA + 3-Oxochol-4-en-24-oyl-CoA. 3,24-Dioxocholest-4-en-26-oyl-CoA + CoA <=> 3-Oxochol-4-en-24-oyl-CoA + Propanoyl-CoA (R13467, EC 2.3.1.16). Catalysed by acetyl-CoA acyltransferase: Murru_0101.
* 3,22-Dioxochol-4-en-24-oyl-CoA => Acetyl-CoA + 3-Oxopregnene-20-carboxyl-CoA. 3,22-Dioxochol-4-en-24-oyl-CoA + CoA <=> 3-Oxopregnene-20-carboxyl-CoA + Acetyl-CoA (R13471, EC 2.3.1.16). Catalysed by acetyl-CoA acyltransferase: Murru_0101.

This pathway is Steroid degradation - Allomuricauda ruestringensis.
KEGG pathway mrs00984
Class: Metabolism > Xenobiotics biodegradation and metabolism
